# RNA biosynthesis > DNA-dependent RNA polymerase (Pol) complexes > Pol I-V shared regulatory components > subunit 10

Organism: Actinidia chinensis
Source: MapMan bin assignment (PLAZA 5.0)

Genes assigned to this bin (2):
- Actinidia30054
- Actinidia39431

Identifier: 15.1.6.8
Parent bin: RNA biosynthesis > DNA-dependent RNA polymerase (Pol) complexes > Pol I-V shared regulatory components
